Pathway: Cobalamin transport and metabolism - Latimeria chalumnae (coelacanth)
KEGG pathway lcm04980
Organism: Latimeria chalumnae (coelacanth) (Eukaryotes > Animals > Fishes > Coelacanthiformes)
Derived from the reference map by orthology, which does not show that the pathway is active here.
Class: Organismal Systems > Digestive system

[Interactions and regulation (reference wiring, genes placed by orthology)]
* 102348382 [TCN1] binds Cyanocobalamin/Methylcobalamin/Cobamide coenzyme.
* ZNF76/ZNF143B binds HCFC1B.
* ZNF76/ZNF143B is linked to THAP11 (relation type not given).
* HCFC1B induces expression of MMACHC.
* MMAB activates Cob(II)alamin by binding.
* Cobamide coenzyme activates MMUT.
* Cobamide coenzyme binds MMAA.
* MMAA binds MMUT.
* TCN2 binds Cyanocobalamin/Methylcobalamin/Cobamide coenzyme.
* TCN2 dissociates from Cyanocobalamin/Methylcobalamin/Cobamide coenzyme.
* Hydroxocobalamin/Cyanocobalamin/Methylcobalamin activates MMACHC by binding.
* Cob(II)alamin binds MMADHCB.
* Cob(II)alamin activates MMADHCB by binding.
* MMADHCB changes state to Cob(II)alamin.
* [Methionine synthase]-cob(II)alamin activates MTRR by binding.

[Genes]
* MTR (102353512): 5-methyltetrahydrofolate-homocysteine methyltransferase [K00548; EC 2.1.1.13]
* MTRR (102351804): methionine synthase reductase [K00597; EC 1.16.1.8]
* MMAB (102350649): cob(I)alamin adenosyltransferase [K00798; EC 2.5.1.17]
* MMUT (102348247): methylmalonyl-CoA mutase [K01847; EC 5.4.99.2]
* ABCD4 (102357918): ATP binding cassette subfamily D member 4 [K05678; EC 7.6.2.8]
* MMAA (102345932): GTPase [K07588; EC 3.6.5.-]
* PRDX1 (102356586): peroxiredoxin 1 [K13279; EC 1.11.1.24]
* LMBRD1 (102346407): LMBR1 domain-containing protein 1 [K14617]
* MMACHC (102353117): cyanocobalamin reductase (cyanide-eliminating) / alkylcobalamin dealkylase [K14618; EC 1.16.1.6, 2.5.1.151]
* TCN2 (102346616): transcobalamin-2 [K14619]
* HCFC1B (102359967): host cell factor C1 [K14966]
* ZNF76 (102350313): zinc finger protein 76 [K20828]
* ZNF143B (102365714): zinc finger protein 143 [K20828]
* THAP11 (102348220): THAP domain containing 11 [K23211]
* 102348382: transcobalamin-1 [K25741]
* MMADHCB (102349761): cobalamin trafficking protein CblD [K26006]
